Fructose and mannose metabolism in Enterococcus durans IPLA 655
Subsystem of AGORA2 Enterococcus durans IPLA 655, a genome-scale metabolic model of Enterococcus durans IPLA 655, version 2.01. It holds 19 reactions and 29 genes.

reaction | equation | compartment | EC | gene rule | PMID
ADTLOR: Alditol:NADP+ 1-oxidoreductase | Glycitol + NADP+ <-> Aldose + H+ + NADPH | cytosol | - | WP_005880189.1 | -
ALDTLOR: Alditol:NAD+ 1-oxidoreductase | Glycitol + NAD+ <-> Aldose + H+ + NADH | cytosol | - | WP_005880189.1 | -
AGOR: alpha-D-Glucose:NADP+ 1-oxidoreductase | NADP+ + D-glucitol <-> D-glucose + H+ + NADPH | cytosol | - | WP_005880189.1 | -
XYLI2: xylose isomerase | D-glucose <-> D-Fructose | cytosol | 5.3.1.5 | WP_005876876.1 or H318_RS20385 | -
HEX7: Hexokinase (D-Fructose:ATP) | ATP + D-Fructose -> ADP + D-Fructose 6-phosphate + H+ | cytosol | 2.7.1.1, 2.7.1.4 | - | -
ADP1P: ADP:D-fructose-6-phosphate 1-phosphotransferase | ADP + D-Fructose 6-phosphate <-> AMP + D-Fructose 1,6-bisphosphate + H+ | cytosol | - | WP_005879299.1 or H318_RS26095 | -
ITPF6PT: ITP:D-fructose-6-phosphate 1-phosphotransferase | D-Fructose 6-phosphate + ITP(3-) <-> D-Fructose 1,6-bisphosphate + H+ + IDP(3-) | cytosol | - | H318_RS17150 or H318_RS21145 or H318_RS21755 | -
MAN6PI: Mannose-6-Phosphate Isomerase | D-Mannose 6-phosphate <-> D-Fructose 6-phosphate | cytosol | 5.3.1.8 | H318_RS20615 or H318_RS26100 or WP_005879302.1 | -
r0191: UTP:D-Fructose-6-Phosphate 1-Phosphotransferase | D-Fructose 6-phosphate + UTP -> D-Fructose 1,6-bisphosphate + H+ + UDP | cytosol | - | H318_RS21755 or H318_RS21145 or H318_RS17150 | -
KHK: Ketohexokinase | ATP + D-Fructose -> ADP + D-Fructose 1-phosphate + H+ | cytosol | 2.7.1.3 | H318_RS29445 | -
FBA2: D-Fructose 1-Phosphate D-Glyceraldehyde-3-Phosphate-Lyase | D-Fructose 1-phosphate <-> Dihydroxyacetone phosphate + D-Glyceraldehyde | cytosol | 4.1.2.13 | H318_RS18000 | -
TRIOK: Triokinase | ATP + D-Glyceraldehyde -> ADP + Glyceraldehyde 3-phosphate + H+ | cytosol | 2.7.1.28 | H318_RS29505 or WP_005880900.1 or H318_RS21245 or WP_005877258.1 | -
ETLPT: ATP:erythritol 4-phosphotransferase | ATP + Erythritol <-> ADP + D-Erythritol 4-phosphate | cytosol | - | glpK or H318_RS17385 | -
FK: Fucokinase | ATP + L-fucose -> ADP + L-Fucose 1-phosphate + H+ | cytosol | 2.7.1.52 | WP_005879989.1 or WP_002331209.1 or H318_RS27520 or H318_RS29525 | -
HEX4: Hexokinase (D-Mannose:ATP) | ATP + D-Mannose -> ADP + H+ + D-Mannose 6-phosphate | cytosol | 2.7.1.1, 2.7.1.7 | - | -
MANA4: Alpha-galactosidase (EC 3.2.1.22) | H2O + mannotriose (beta-1,4) <-> D-Galactose + Melibiose | cytosol | 3.2.1.22 | WP_005879958.1 or H318_RS27355 or H318_RS27445 or WP_005879926.1 | -
SCALDOR: salicylaldehyde:NAD+ oxidoreductase | H2O + NAD+ + Salicylaldehyde <-> 2 H+ + NADH + Salicylic acid, o-Hydroxybenzoic acid | cytosol | - | H318_RS25205 or WP_005879038.1 | -
XYLOR: Xylitol:NADP+ oxidoreductase | NADP+ + xylitol <-> H+ + NADPH + aldehydo-D-xylose | cytosol | 1.1.1.179 | WP_005880189.1 | -
r0612: UTP:D-Tagatose 6-phosphate 1-phosphotransferase | D-Tagatose 6-phosphate + UTP <-> H+ + D-Tagatose 1,6-biphosphate + UDP | cytosol | - | H318_RS21145 or H318_RS17150 or H318_RS21755 | -

Genes: WP_005879299.1, H318_RS26095, WP_005880189.1, glpK, H318_RS17385, H318_RS18000, WP_005879989.1, WP_002331209.1, H318_RS27520, H318_RS29525, H318_RS17150, H318_RS21145, H318_RS21755, H318_RS29445, H318_RS20615, H318_RS26100, WP_005879302.1, WP_005879958.1, H318_RS27355, H318_RS27445, WP_005879926.1, H318_RS25205, WP_005879038.1, H318_RS29505, WP_005880900.1, H318_RS21245, WP_005877258.1, WP_005876876.1, H318_RS20385